Phytoene biosynthesis in Actinoplanes xinjiangensis

Class: Carotenoid biosynthesis. Proteins placed by automatic annotation (unreviewed entries).

Other members. Genes: BC793_123139 (A0A316F6P4)
